Protein neddylation in Marchantia polymorpha

Class: Protein modification. Proteins placed by automatic annotation (unreviewed entries).

Other members. Genes: MARPO_0032s0081 (A0A2R6X726), MARPO_0005s0094 (A0A2R6XQR8)
